Pathway: 21-alpha-hydroxylase deficiency pathway
Species: Heterocephalus glaber
Database: Rat Genome Database Pathway Ontology annotations
Description: A form of congenital hyperplasia resulting from defects in the CYP21A2 gene.
Identifier: PW:0002167
Parent terms: is a congenital adrenal hyperplasia pathway
Evidence codes: ISO sequence orthology

Genes annotated directly: ISO from SMPDB (7):
- Akr1d1 (aldo-keto reductase family 1 member D1)
- Cyp11a1 (cytochrome P450 family 11 subfamily A member 1)
- Cyp11b2 (cytochrome P450 family 11 subfamily B member 2)
- Cyp17a1 (cytochrome P450 family 17 subfamily A member 1)
- Cyp21a2 (cytochrome P450 family 21 subfamily A member 2)
- Hsd11b1 (hydroxysteroid 11-beta dehydrogenase 1)
- Hsd11b2 (hydroxysteroid 11-beta dehydrogenase 2)
